Organism: Mycolicibacterium hippocampi. Proteins placed by automatic annotation (unreviewed entries).

Sub-pathway: pyridoxal 5'-phosphate from pyridoxine 5'-phosphate
Step 1 of 1: pyridoxal 5'-phosphate synthase (EC 1.4.3.5). Genes: pdxH (MHIP_56000, A0A7I9ZWG6), pdxH (HLY00_1395, A0A850PRA2)
  pyridoxine 5'-phosphate + O2 = pyridoxal 5'-phosphate + H2O2 [RHEA:15149]
  pyridoxamine 5'-phosphate + O2 + H2O = pyridoxal 5'-phosphate + H2O2 + NH4(+) [RHEA:15817]

Pathway: pyridoxal 5'-phosphate salvage (cofactor metabolism) in Mycolicibacterium hippocampi.
